Prkd3
Organism: Mus musculus (translated from human by orthology)
Identifier: Q8K1Y2
Protein name: Serine/threonine-protein kinase D3

Regulation collected from pathway and interaction resources:
- Prkd3 (Serine/threonine-protein kinase D3) acts on Prkd3 [dbPTM; PMID 18220336, 18691976]
- Prkca activates Prkd3 [HPRD, KEGG, Kinexus, PhosphoSite, iPTMnet, phosphoELM; PMID 16198087]
- Signalling regulators without a cited paper, each activates Prkd3: Abl1 [KEGG, KEGG-MEDICUS]; Abl2 [KEGG-MEDICUS]; Lpcat4 [Wang]; Pld1, Prkaca, Prkcd, Rap1a, Terf2ip [KEGG]
- Ar (Androgen receptor) induces transcription of Prkd3 [ExTRI, HTRIdb; PMID 20813663, 20610535]
- Phosphorylation at Ser730 by Prkca [HPRD, KEA, PhosphoSite, phosphoELM; PMID 16198087]
- Binding partners, no direction known: Ikbkg [InnateDB, Lit-BM-17; PMID 20098747]; Vamp2 [HPRD, IntAct, Lit-BM-17, SPIKE; PMID 17196367]